RNA processing > pre-mRNA splicing > U2-type-intron-specific major spliceosome > U1 small nuclear ribonucleoprotein particle (snRNP) > protein factor (U1-70K)
Avicennia marina, MapMan bin assignment (PLAZA 5.0)

Identifier: 16.2.1.1.1
Parent bin: RNA processing > pre-mRNA splicing > U2-type-intron-specific major spliceosome > U1 small nuclear ribonucleoprotein particle (snRNP)

Genes assigned to this bin (2):
- MSTRG.23533
- MSTRG.2756
